Organism: Oryza sativa Japonica Group
Source: MapMan bin assignment (MapMan store resource 541)

Genes assigned to this bin (1):
- LOC4337923 (uncharacterized LOC4337923)

MapMan bin: Cell wall organisation > sporopollenin > exine wall formation > primexine deposition factor (NPU)
Identifier: 21.8.3.3
Parent bin: Cell wall organisation > sporopollenin > exine wall formation
